Organism: Bos taurus

Receptors in cell-cell communication lists:
[this ligand]: listed by ConnectomeDB2025; inferred from the human pair; PMID 31358854

Ligand: SLAMF7